Glycerophospholipid metabolism in Martelella sp. AD-3
Subsystem of KBase model GCF_001578105.1, a genome-scale metabolic model of Martelella sp. AD-3. It holds 104 reactions and 17 genes.
The model file names no subsystems; reactions are grouped by the subsystem or pathway that their identifiers have in BiGG, VMH, KEGG or MetaCyc, so a group may be only a fragment of its pathway.

1. Lysophospholipase L1 (2-acylglycerophosphoethanolamine, n-C16:1) (periplasm) (rxn08807_c0), EC 3.1.1.5
   H2O + 1-Acyl-sn-glycero-3-phosphoethanolamine hexadec-9-enoyl <=> H+ + Glycerophosphoethanolamine + hexadecenoate  (cytosol)
   Genes: AZF01_RS02940

2. Lysophospholipase L2 (2-acylglycerophosphoethanolamine, n-C12:0) (rxn08838_c0), EC 3.1.1.5
   H2O + 2-Acyl-sn-glycero-3-phosphoethanolamine dodecanoyl <=> H+ + Glycerophosphoethanolamine + ddca  (cytosol)
   Genes: AZF01_RS02940

3. Lysophospholipase L1 (2-acylglycerophosphoethanolamine, n-C18:1) (periplasm) (rxn08809_c0), EC 3.1.1.5
   H2O + L-2-Lysophosphatidylethanolamine <=> H+ + Glycerophosphoethanolamine + octadecenoate  (cytosol)
   Genes: AZF01_RS02940

4. Lysophospholipase L2 (2-acylglycerophosphoethanolamine, n-C16:0) (rxn08841_c0), EC 3.1.1.5
   H2O + 2-Acyl-sn-glycero-3-phosphoethanolamine (n-C16:0) <=> H+ + Palmitate + Glycerophosphoethanolamine  (cytosol)
   Genes: AZF01_RS02940

5. Lysophospholipase L1 (2-acylglycerophosphotidate, n-C16:0) (periplasm) (rxn08799_c0), EC 3.1.1.5
   H2O + 1-hexadecanoyl-sn-glycerol 3-phosphate <=> 2 H+ + Glycerol-3-phosphate + Palmitate  (cytosol)
   Genes: AZF01_RS02940

6. Lysophospholipase L2 (2-acylglycerophosphotidate, n-C12:0) (rxn08817_c0), EC 3.1.1.5
   H2O + 2-dodecanoyl-sn-glycerol 3-phosphate <=> 2 H+ + Glycerol-3-phosphate + ddca  (cytosol)
   Genes: AZF01_RS02940

7. Lysophospholipase L1 (2-acylglycerophosphotidate, n-C12:0) (periplasm) (rxn08796_c0), EC 3.1.1.5
   H2O + 1-dodecanoyl-sn-glycerol 3-phosphate <=> H+ + Glycerol-3-phosphate + ddca  (cytosol)
   Genes: AZF01_RS02940

8. Lysophospholipase L2 (2-acylglycerophosphotidate, n-C18:1) (rxn08823_c0), EC 3.1.1.5
   H2O + 2-octadec-11-enoyl-sn-glycerol 3-phosphate <=> 2 H+ + Glycerol-3-phosphate + octadecenoate  (cytosol)
   Genes: AZF01_RS02940

9. Lysophospholipase L1 (2-acylglycerophosphotidate, n-C18:1) (periplasm) (rxn08802_c0), EC 3.1.1.5
   H2O + 1-octadec-11-enoyl-sn-glycerol 3-phosphate <=> 2 H+ + Glycerol-3-phosphate + octadecenoate  (cytosol)
   Genes: AZF01_RS02940

10. sn-Glycerol-3-phosphate:NADP+ 2-oxidoreductase (rxn00612_c0), EC 1.1.1.94
   NADP + Glycerol-3-phosphate <=> NADPH + H+ + Glycerone-phosphate  (cytosol)
   Genes: AZF01_RS04090

11. sn-Glycerol-3-phosphate:NAD+ 2-oxidoreductase (rxn00611_c0), EC 1.1.1.8, 1.1.1.94
   NAD + Glycerol-3-phosphate <=> NADH + H+ + Glycerone-phosphate  (cytosol)
   Genes: AZF01_RS04090

12. sn-Glycerol-3-phosphate:(acceptor) 2-oxidoreductase (rxn00616_c0), EC 1.1.5.3, 1.1.99.5
   FAD + H+ + Glycerol-3-phosphate <=> Glycerone-phosphate + FADH2  (cytosol)
   Genes: AZF01_RS03715

13. glycerol-3-phosphate acyltransferase (C18:0) (rxn08551_c0), EC 2.3.1.15
   H+ + Glycerol-3-phosphate + Octadecanoyl-ACP => ACP + 1-octadecanoyl-sn-glycerol 3-phosphate  (cytosol)
   Genes: AZF01_RS04825 and AZF01_RS13790

14. Lysophospholipase L1 (2-acylglycerophosphotidate, n-C18:0) (periplasm) (rxn08801_c0), EC 3.1.1.5
   H2O + 1-octadecanoyl-sn-glycerol 3-phosphate <=> H+ + Glycerol-3-phosphate + ocdca  (cytosol)
   Genes: AZF01_RS02940

15. Phosphatidylglycerol synthase (n-C16:0) (rxn09111_c0), EC 2.7.8.5
   Glycerol-3-phosphate + CDP-1,2-dihexadecanoylglycerol <=> CMP + Phosphatidylglycerophosphate dihexadecanoyl  (cytosol)
   Genes: AZF01_RS11670 and AZF01_RS18940

16. phosphatidylglycerol phosphate phosphatase (n-C16:0) (rxn09104_c0), EC 3.1.3.27
   H2O + Phosphatidylglycerophosphate dihexadecanoyl => Phosphate + H+ + Phosphatidylglycerol dihexadecanoyl  (cytosol)
   Genes: AZF01_RS00785

17. Phosphatidylglycerol synthase (n-C18:1) (rxn09114_c0), EC 2.7.8.5
   Glycerol-3-phosphate + CDP-1,2-dioctadec-11-enoylglycerol <=> CMP + Phosphatidylglycerophosphate dioctadec-11-enoyl  (cytosol)
   Genes: AZF01_RS11670 and AZF01_RS18940

18. phosphatidylglycerol phosphate phosphatase (n-C18:1) (rxn09107_c0), EC 3.1.3.27
   H2O + Phosphatidylglycerophosphate dioctadec-11-enoyl => Phosphate + H+ + Phosphatidylglycerol dioctadec-11-enoyl  (cytosol)
   Genes: AZF01_RS00785

19. Lysophospholipase L2 (2-acylglycerophosphotidate, n-C18:0) (rxn08822_c0), EC 3.1.1.5
   H2O + 2-octadecanoyl-sn-glycerol 3-phosphate <=> 2 H+ + Glycerol-3-phosphate + ocdca  (cytosol)
   Genes: AZF01_RS02940

20. Lysophospholipase L2 (2-acylglycerophosphotidate, n-C16:1) (rxn08821_c0), EC 3.1.1.5
   H2O + 2-hexadec-9-enoyl-sn-glycerol 3-phosphate <=> 2 H+ + Glycerol-3-phosphate + hexadecenoate  (cytosol)
   Genes: AZF01_RS02940

21. glycerol-3-phosphate acyltransferase (C12:0) (rxn08546_c0), EC 2.3.1.15
   Glycerol-3-phosphate + Dodecanoyl-ACP => ACP + 1-dodecanoyl-sn-glycerol 3-phosphate  (cytosol)
   Genes: AZF01_RS04825 and AZF01_RS13790

22. 1-tetradecanoyl-sn-glycerol 3-phosphate O-acyltransferase (n-C12:0) (rxn08083_c0), EC 2.3.1.51
   H+ + Dodecanoyl-ACP + 1-dodecanoyl-sn-glycerol 3-phosphate => ACP + 1,2-didodecanoyl-sn-glycerol 3-phosphate  (cytosol)
   Genes: AZF01_RS01400 and AZF01_RS12650

23. CDP-diacylglycerol synthetase (n-C12:0) (rxn08306_c0), EC 2.7.7.41
   CTP + 1,2-didodecanoyl-sn-glycerol 3-phosphate <=> PPi + H+ + CDP-1,2-didodecanoylglycerol  (cytosol)
   Genes: AZF01_RS08015

24. Phosphatidylserine syntase (n-C12:0) (rxn09205_c0), EC 2.7.8.8
   L-Serine + CDP-1,2-didodecanoylglycerol => CMP + 2 H+ + phosphatidylserine didodecanoyl  (cytosol)
   Genes: AZF01_RS08595

25. Phosphatidylserine decarboxylase (n-C12:0) (rxn09197_c0), EC 4.1.1.65
   2 H+ + phosphatidylserine didodecanoyl <=> CO2 + phosphatidylethanolamine didodecanoyl  (cytosol)
   Genes: AZF01_RS08600

26. Phosphatidylglycerol synthase (n-C12:0) (rxn09108_c0), EC 2.7.8.5
   Glycerol-3-phosphate + CDP-1,2-didodecanoylglycerol <=> CMP + Phosphatidylglycerophosphate didodecanoyl  (cytosol)
   Genes: AZF01_RS11670 and AZF01_RS18940

27. phosphatidylglycerol phosphate phosphatase (n-C14:0) (rxn09101_c0), EC 3.1.3.27
   H2O + Phosphatidylglycerophosphate didodecanoyl => Phosphate + H+ + Phosphatidylglycerol didodecanoyl  (cytosol)
   Genes: AZF01_RS00785

28. diacylglycerol kinase (n-C12:0) (rxn08294_c0), EC 2.7.1.107
   ATP + 1,2-Diacyl-sn-glycerol didodecanoyl <=> ADP + 1,2-didodecanoyl-sn-glycerol 3-phosphate  (cytosol)
   Genes: AZF01_RS11840

29. Phosphatidylglycerol synthase (n-C18:0) (rxn09113_c0), EC 2.7.8.5
   Glycerol-3-phosphate + CDP-1,2-dioctadecanoylglycerol <=> CMP + Phosphatidylglycerophosphate dioctadecanoyl  (cytosol)
   Genes: AZF01_RS11670 and AZF01_RS18940

30. phosphatidylglycerol phosphate phosphatase (n-C18:0) (rxn09106_c0), EC 3.1.3.27
   H2O + Phosphatidylglycerophosphate dioctadecanoyl => Phosphate + H+ + Phosphatidylglycerol dioctadecanoyl  (cytosol)
   Genes: AZF01_RS00785

31. Lysophospholipase L2 (2-acylglycerophosphotidate, n-C16:0) (rxn08820_c0), EC 3.1.1.5
   H2O + 2-hexadecanoyl-sn-glycerol 3-phosphate <=> 2 H+ + Glycerol-3-phosphate + Palmitate  (cytosol)
   Genes: AZF01_RS02940

32. glycerol-3-phosphate acyltransferase (C14:0) (rxn08547_c0), EC 2.3.1.15
   Glycerol-3-phosphate + Myristoyl-ACP => ACP + 1-tetradecanoyl-sn-glycerol 3-phosphate  (cytosol)
   Genes: AZF01_RS04825 and AZF01_RS13790

33. 1-tetradecanoyl-sn-glycerol 3-phosphate O-acyltransferase (n-C14:0) (rxn08084_c0), EC 2.3.1.51
   H+ + Myristoyl-ACP + 1-tetradecanoyl-sn-glycerol 3-phosphate => ACP + 1,2-ditetradecanoyl-sn-glycerol 3-phosphate  (cytosol)
   Genes: AZF01_RS01400 and AZF01_RS12650

34. CDP-diacylglycerol synthetase (n-C14:0) (rxn08307_c0), EC 2.7.7.41
   CTP + 1,2-ditetradecanoyl-sn-glycerol 3-phosphate <=> PPi + H+ + CDP-1,2-ditetradecanoylglycerol  (cytosol)
   Genes: AZF01_RS08015

35. Phosphatidylserine syntase (n-C14:0) (rxn09206_c0), EC 2.7.8.8
   L-Serine + CDP-1,2-ditetradecanoylglycerol => CMP + 2 H+ + phosphatidylserine ditetradecanoyl  (cytosol)
   Genes: AZF01_RS08595

36. Phosphatidylserine decarboxylase (n-C14:0) (rxn09198_c0), EC 4.1.1.65
   2 H+ + phosphatidylserine ditetradecanoyl <=> CO2 + phosphatidylethanolamine ditetradecanoyl  (cytosol)
   Genes: AZF01_RS08600

37. Phosphatidylglycerol synthase (n-C14:0) (rxn09109_c0), EC 2.7.8.5
   Glycerol-3-phosphate + CDP-1,2-ditetradecanoylglycerol <=> CMP + Phosphatidylglycerophosphate ditetradecanoyl  (cytosol)
   Genes: AZF01_RS11670 and AZF01_RS18940

38. phosphatidylglycerol phosphate phosphatase (n-C14:0) (rxn09102_c0), EC 3.1.3.27
   H2O + Phosphatidylglycerophosphate ditetradecanoyl => Phosphate + H+ + Phosphatidylglycerol ditetradecanoyl  (cytosol)
   Genes: AZF01_RS00785

39. diacylglycerol kinase (n-C14:0) (rxn08295_c0), EC 2.7.1.107
   ATP + 1,2-Diacyl-sn-glycerol ditetradecanoyl <=> ADP + 1,2-ditetradecanoyl-sn-glycerol 3-phosphate  (cytosol)
   Genes: AZF01_RS11840

40. Lysophospholipase L1 (2-acylglycerophosphotidate, n-C14:0) (periplasm) (rxn08797_c0), EC 3.1.1.5
   H2O + 1-tetradecanoyl-sn-glycerol 3-phosphate <=> H+ + Glycerol-3-phosphate + Myristic acid  (cytosol)
   Genes: AZF01_RS02940

41. glycerol-3-phosphate acyltransferase (C18:1) (rxn08552_c0), EC 2.3.1.15
   2 H+ + Glycerol-3-phosphate + Octadecenoyl-ACP => ACP + 1-octadec-11-enoyl-sn-glycerol 3-phosphate  (cytosol)
   Genes: AZF01_RS04825 and AZF01_RS13790

42. 1-octadec-7-enoyl-sn-glycerol 3-phosphate O-acyltransferase (n-C18:1) (rxn08089_c0), EC 2.3.1.51
   H+ + Octadecenoyl-ACP + 1-octadec-11-enoyl-sn-glycerol 3-phosphate => ACP + 1,2-dioctadec-11-enoyl-sn-glycerol 3-phosphate  (cytosol)
   Genes: AZF01_RS01400 and AZF01_RS12650

43. diacylglycerol kinase (n-C18:1) (rxn08300_c0), EC 2.7.1.107
   ATP + 1,2-Diacyl-sn-glycerol dioctadec-11-enoyl <=> ADP + 1,2-dioctadec-11-enoyl-sn-glycerol 3-phosphate  (cytosol)
   Genes: AZF01_RS11840

44. CDP-diacylglycerol synthetase (n-C18:1) (rxn08312_c0), EC 2.7.7.41
   CTP + 1,2-dioctadec-11-enoyl-sn-glycerol 3-phosphate <=> PPi + H+ + CDP-1,2-dioctadec-11-enoylglycerol  (cytosol)
   Genes: AZF01_RS08015

45. Phosphatidylserine syntase (n-C18:1) (rxn09211_c0), EC 2.7.8.8
   L-Serine + CDP-1,2-dioctadec-11-enoylglycerol => CMP + 2 H+ + phosphatidylserine dioctadec-11-enoyl  (cytosol)
   Genes: AZF01_RS08595

46. Phosphatidylserine decarboxylase (n-C18:1) (rxn09203_c0), EC 4.1.1.65
   2 H+ + phosphatidylserine dioctadec-11-enoyl <=> CO2 + phosphatidylethanolamine dioctadec-11-enoyl  (cytosol)
   Genes: AZF01_RS08600

47. Phosphatidylglycerol synthase (n-C14:1) (rxn09110_c0), EC 2.7.8.5
   Glycerol-3-phosphate + CDP-1,2-ditetradec-7-enoylglycerol <=> CMP + Phosphatidylglycerophosphate ditetradec-7-enoyl  (cytosol)
   Genes: AZF01_RS11670 and AZF01_RS18940

48. phosphatidylglycerol phosphate phosphatase (n-C14:1) (rxn09103_c0), EC 3.1.3.27
   H2O + Phosphatidylglycerophosphate ditetradec-7-enoyl => Phosphate + H+ + Phosphatidylglycerol ditetradec-7-enoyl  (cytosol)
   Genes: AZF01_RS00785

49. Lysophospholipase L2 (2-acylglycerophosphotidate, n-C14:0) (rxn08818_c0), EC 3.1.1.5
   H2O + 2-tetradecanoyl-sn-glycerol 3-phosphate <=> 2 H+ + Glycerol-3-phosphate + Myristic acid  (cytosol)
   Genes: AZF01_RS02940

50. glycerol-3-phosphate acyltransferase (C14:1) (rxn08548_c0), EC 2.3.1.15
   2 H+ + Glycerol-3-phosphate + Tetradecenoyl-ACP => ACP + 1-tetradec-7-enoyl-sn-glycerol 3-phosphate  (cytosol)
   Genes: AZF01_RS04825 and AZF01_RS13790

51. Lysophospholipase L1 (2-acylglycerophosphotidate, n-C14:1) (periplasm) (rxn08798_c0), EC 3.1.1.5
   H2O + 1-tetradec-7-enoyl-sn-glycerol 3-phosphate => 2 H+ + Glycerol-3-phosphate + tetradecenoate  (cytosol)
   Genes: AZF01_RS02940

52. glycerol-3-phosphate acyltransferase (C16:1) (rxn08550_c0), EC 2.3.1.15
   2 H+ + Glycerol-3-phosphate + Hexadecenoyl-ACP => ACP + 1-hexadec-9-enoyl-sn-glycerol 3-phosphate  (cytosol)
   Genes: AZF01_RS04825 and AZF01_RS13790

53. 1-hexadec-7-enoyl-sn-glycerol 3-phosphate O-acyltransferase (n-C16:1) (rxn08087_c0), EC 2.3.1.51
   H+ + Hexadecenoyl-ACP + 1-hexadec-9-enoyl-sn-glycerol 3-phosphate => ACP + 1,2-dihexadec-9-enoyl-sn-glycerol 3-phosphate  (cytosol)
   Genes: AZF01_RS01400 and AZF01_RS12650

54. CDP-diacylglycerol synthetase (n-C16:1) (rxn08310_c0), EC 2.7.7.41
   CTP + 1,2-dihexadec-9-enoyl-sn-glycerol 3-phosphate <=> PPi + H+ + CDP-1,2-dihexadec-9-enoylglycerol  (cytosol)
   Genes: AZF01_RS08015

55. Phosphatidylserine syntase (n-C16:1) (rxn09209_c0), EC 2.7.8.8
   L-Serine + CDP-1,2-dihexadec-9-enoylglycerol => CMP + 2 H+ + phosphatidylserine dihexadec-9-enoyl  (cytosol)
   Genes: AZF01_RS08595

56. Phosphatidylserine decarboxylase (n-C16:1) (rxn09201_c0), EC 4.1.1.65
   2 H+ + phosphatidylserine dihexadec-9-enoyl <=> CO2 + phosphatidylethanolamine dihexadec-9enoyl  (cytosol)
   Genes: AZF01_RS08600

57. Phosphatidylglycerol synthase (n-C16:1) (rxn09112_c0), EC 2.7.8.5
   Glycerol-3-phosphate + CDP-1,2-dihexadec-9-enoylglycerol <=> CMP + Phosphatidylglycerophosphate dihexadec-9-enoyl  (cytosol)
   Genes: AZF01_RS11670 and AZF01_RS18940

58. phosphatidylglycerol phosphate phosphatase (n-C16:1) (rxn09105_c0), EC 3.1.3.27
   H2O + Phosphatidylglycerophosphate dihexadec-9-enoyl => Phosphate + H+ + Phosphatidylglycerol dihexadec-9-enoyl  (cytosol)
   Genes: AZF01_RS00785

59. diacylglycerol kinase (n-C16:1) (rxn08298_c0), EC 2.7.1.107
   ATP + 1,2-Diacyl-sn-glycerol dihexadec-9-enoyl <=> ADP + 1,2-dihexadec-9-enoyl-sn-glycerol 3-phosphate  (cytosol)
   Genes: AZF01_RS11840

60. Lysophospholipase L1 (2-acylglycerophosphotidate, n-C16:1) (periplasm) (rxn08800_c0), EC 3.1.1.5
   H2O + 1-hexadec-9-enoyl-sn-glycerol 3-phosphate <=> 2 H+ + Glycerol-3-phosphate + hexadecenoate  (cytosol)
   Genes: AZF01_RS02940

61. glycerol-3-phosphate acyltransferase (C16:0) (rxn08549_c0), EC 2.3.1.15
   2 H+ + Glycerol-3-phosphate + Palmitoyl-ACP => ACP + 1-hexadecanoyl-sn-glycerol 3-phosphate  (cytosol)
   Genes: AZF01_RS04825 and AZF01_RS13790

62. 1-hexadecanoyl-sn-glycerol 3-phosphate O-acyltransferase (n-C16:0) (rxn08086_c0), EC 2.3.1.51
   H+ + Palmitoyl-ACP + 1-hexadecanoyl-sn-glycerol 3-phosphate => ACP + 1,2-dihexadecanoyl-sn-glycerol 3-phosphate  (cytosol)
   Genes: AZF01_RS01400 and AZF01_RS12650

63. diacylglycerol kinase (n-C16:0) (rxn08297_c0), EC 2.7.1.107
   ATP + 1,2-Diacyl-sn-glycerol dihexadecanoyl <=> ADP + 1,2-dihexadecanoyl-sn-glycerol 3-phosphate  (cytosol)
   Genes: AZF01_RS11840

64. CDP-diacylglycerol synthetase (n-C16:0) (rxn08309_c0), EC 2.7.7.41
   CTP + 1,2-dihexadecanoyl-sn-glycerol 3-phosphate <=> PPi + H+ + CDP-1,2-dihexadecanoylglycerol  (cytosol)
   Genes: AZF01_RS08015

65. Phosphatidylserine syntase (n-C16:0) (rxn09208_c0), EC 2.7.8.8
   L-Serine + CDP-1,2-dihexadecanoylglycerol => CMP + 2 H+ + phosphatidylserine dihexadecanoyl  (cytosol)
   Genes: AZF01_RS08595

66. Phosphatidylserine decarboxylase (n-C16:0) (rxn09200_c0), EC 4.1.1.65
   2 H+ + phosphatidylserine dihexadecanoyl <=> CO2 + phosphatidylethanolamine dihexadecanoyl  (cytosol)
   Genes: AZF01_RS08600

67. Lysophospholipase L1 (2-acylglycerophosphoglycerol, n-C16:1) (periplasm) (rxn08814_c0), EC 3.1.1.5
   H2O + 1-Acyl-sn-glycero-3-phosphoglycerol hexadec-9-enoyl <=> H+ + Glycerophosphoglycerol + hexadecenoate  (cytosol)
   Genes: AZF01_RS02940

68. Glycerophosphodiester phosphodiesterase (Glycerophosphoglycerol) (rxn08669_c0), EC 3.1.4.46
   H2O + Glycerophosphoglycerol => H+ + Glycerol-3-phosphate + Glycerol  (cytosol)
   Genes: AZF01_RS01770 and AZF01_RS07975 and AZF01_RS16970

69. Lysophospholipase L2 (2-acylglycerophosphoglycerol, n-C12:0) (rxn08845_c0), EC 3.1.1.5
   H2O + 2-Acyl-sn-glycero-3-phosphoglycerol dodecanoyl <=> H+ + ddca + Glycerophosphoglycerol  (cytosol)
   Genes: AZF01_RS02940

70. Lysophospholipase L1 (2-acylglycerophosphoethanolamine, n-C12:0) (periplasm) (rxn08803_c0), EC 3.1.1.5
   H2O + 1-Acyl-sn-glycero-3-phosphoethanolamine dodecanoyl <=> H+ + Glycerophosphoethanolamine + ddca  (cytosol)
   Genes: AZF01_RS02940

71. Lysophospholipase L2 (2-acylglycerophosphoethanolamine, n-C18:1) (rxn08844_c0), EC 3.1.1.5
   H2O + 2-Acyl-sn-glycero-3-phosphoethanolamine octadec-11-enoyl <=> H+ + Glycerophosphoethanolamine + octadecenoate  (cytosol)
   Genes: AZF01_RS02940

72. Lysophospholipase L2 (2-acylglycerophosphoethanolamine, n-C14:0) (rxn08839_c0), EC 3.1.1.5
   H2O + 2-Acyl-sn-glycero-3-phosphoethanolamine tetradecanoyl <=> H+ + Glycerophosphoethanolamine + Myristic acid  (cytosol)
   Genes: AZF01_RS02940

73. Lysophospholipase L2 (2-acylglycerophosphoethanolamine, n-C18:0) (rxn08843_c0), EC 3.1.1.5
   H2O + 2-Acyl-sn-glycero-3-phosphoethanolamine (n-C18:0) <=> H+ + Glycerophosphoethanolamine + ocdca  (cytosol)
   Genes: AZF01_RS02940

74. Lysophospholipase L1 (2-acylglycerophosphoethanolamine, n-C14:0) (periplasm) (rxn08804_c0), EC 3.1.1.5
   H2O + 1-Acyl-sn-glycero-3-phosphoethanolamine tetradecanoyl <=> H+ + Glycerophosphoethanolamine + Myristic acid  (cytosol)
   Genes: AZF01_RS02940

75. sn-Glycero-3-phosphoethanolamine glycerophosphohydrolase (rxn01073_c0), EC 3.1.4.2, 3.1.4.46
   H2O + Glycerophosphoethanolamine => H+ + Glycerol-3-phosphate + Aminoethanol  (cytosol)
   Genes: AZF01_RS01770 and AZF01_RS07975 and AZF01_RS16970

76. Lysophospholipase L1 (2-acylglycerophosphoethanolamine, n-C16:0) (periplasm) (rxn08806_c0), EC 3.1.1.5
   H2O + 1-Acyl-sn-glycero-3-phosphoethanolamine hexadecanoyl <=> H+ + Palmitate + Glycerophosphoethanolamine  (cytosol)
   Genes: AZF01_RS02940

77. Lysophospholipase L1 (2-acylglycerophosphoglycerol, n-C16:0) (periplasm) (rxn08813_c0), EC 3.1.1.5
   H2O + 1-Acyl-sn-glycero-3-phosphoglycerol hexadecanoyl <=> H+ + Palmitate + Glycerophosphoglycerol  (cytosol)
   Genes: AZF01_RS02940

78. Lysophospholipase L2 (2-acylglycerophosphoglycerol, n-C16:0) (rxn08848_c0), EC 3.1.1.5
   H2O + 2-Acyl-sn-glycero-3-phosphoglycerol hexadecanoyl <=> H+ + Palmitate + Glycerophosphoglycerol  (cytosol)
   Genes: AZF01_RS02940

79. Lysophospholipase L1 (2-acylglycerophosphoglycerol, n-C18:0) (periplasm) (rxn08815_c0), EC 3.1.1.5
   H2O + 1-Acyl-sn-glycero-3-phosphoglycerol octadecanoyl <=> H+ + ocdca + Glycerophosphoglycerol  (cytosol)
   Genes: AZF01_RS02940

80. Lysophospholipase L2 (2-acylglycerophosphoglycerol, n-C18:0) (rxn08850_c0), EC 3.1.1.5
   H2O + 2-Acyl-sn-glycero-3-phosphoglycerol octadecanoyl <=> H+ + ocdca + Glycerophosphoglycerol  (cytosol)
   Genes: AZF01_RS02940

81. Lysophospholipase L1 (2-acylglycerophosphoglycerol, n-C14:1) (periplasm) (rxn08812_c0), EC 3.1.1.5
   H2O + 1-Acyl-sn-glycero-3-phosphoglycerol tetradec-7-enoyl <=> H+ + Glycerophosphoglycerol + tetradecenoate  (cytosol)
   Genes: AZF01_RS02940

82. Lysophospholipase L2 (2-acylglycerophosphoglycerol, n-C14:0) (rxn08846_c0), EC 3.1.1.5
   H2O + 2-Acyl-sn-glycero-3-phosphoglycerol tetradecanoyl <=> H+ + Glycerophosphoglycerol + Myristic acid  (cytosol)
   Genes: AZF01_RS02940

83. Lysophospholipase L2 (2-acylglycerophosphoglycerol, n-C18:1) (rxn08851_c0), EC 3.1.1.5
   H2O + 2-Acyl-sn-glycero-3-phosphoglycerol octadec-11-enoyl <=> H+ + Glycerophosphoglycerol + octadecenoate  (cytosol)
   Genes: AZF01_RS02940

84. Lysophospholipase L1 (2-acylglycerophosphoglycerol, n-C12:0) (periplasm) (rxn08810_c0), EC 3.1.1.5
   H2O + 1-Acyl-sn-glycero-3-phosphoglycerol dodecanoyl <=> H+ + ddca + Glycerophosphoglycerol  (cytosol)
   Genes: AZF01_RS02940

85. Lysophospholipase L1 (2-acylglycerophosphoglycerol, n-C14:0) (periplasm) (rxn08811_c0), EC 3.1.1.5
   H2O + 1-Acyl-sn-glycero-3-phosphoglycerol tetradecanoyl <=> H+ + Glycerophosphoglycerol + Myristic acid  (cytosol)
   Genes: AZF01_RS02940

86. Lysophospholipase L1 (2-acylglycerophosphoglycerol, n-C18:1) (periplasm) (rxn08816_c0), EC 3.1.1.5
   H2O + 1-Acyl-sn-glycero-3-phosphoglycerol octadec-11-enoyl <=> H+ + Glycerophosphoglycerol + octadecenoate  (cytosol)
   Genes: AZF01_RS02940

87. Lysophospholipase L2 (2-acylglycerophosphoglycerol, n-C16:1) (rxn08849_c0), EC 3.1.1.5
   H2O + 2-Acyl-sn-glycero-3-phosphoglycerol hexadec-9-enoyl <=> H+ + Glycerophosphoglycerol + hexadecenoate  (cytosol)
   Genes: AZF01_RS02940

88. Lysophospholipase L2 (2-acylglycerophosphoethanolamine, n-C16:1) (rxn08842_c0), EC 3.1.1.5
   H2O + 2-Acyl-sn-glycero-3-phosphoethanolamine hexadec-9-enoyl <=> H+ + Glycerophosphoethanolamine + hexadecenoate  (cytosol)
   Genes: AZF01_RS02940

89. Lysophospholipase L1 (2-acylglycerophosphoethanolamine, n-C14:1) (periplasm) (rxn08805_c0), EC 3.1.1.5
   H2O + 1-Acyl-sn-glycero-3-phosphoethanolamine tetradec-7-enoyl <=> H+ + Glycerophosphoethanolamine + tetradecenoate  (cytosol)
   Genes: AZF01_RS02940

90. 1-tetradec-7-enoyl-sn-glycerol 3-phosphate O-acyltransferase (n-C14:1) (rxn08085_c0), EC 2.3.1.51
   H+ + Tetradecenoyl-ACP + 1-tetradec-7-enoyl-sn-glycerol 3-phosphate => ACP + 1,2-ditetradec-7-enoyl-sn-glycerol 3-phosphate  (cytosol)
   Genes: AZF01_RS01400 and AZF01_RS12650

91. diacylglycerol kinase (n-C14:1) (rxn08296_c0), EC 2.7.1.107
   ATP + 1,2-Diacyl-sn-glycerol ditetradec-7-enoyl <=> ADP + 1,2-ditetradec-7-enoyl-sn-glycerol 3-phosphate  (cytosol)
   Genes: AZF01_RS11840

92. CDP-diacylglycerol synthetase (n-C14:1) (rxn08308_c0), EC 2.7.7.41
   CTP + 1,2-ditetradec-7-enoyl-sn-glycerol 3-phosphate <=> PPi + H+ + CDP-1,2-ditetradec-7-enoylglycerol  (cytosol)
   Genes: AZF01_RS08015

93. Phosphatidylserine syntase (n-C14:1) (rxn09207_c0), EC 2.7.8.8
   L-Serine + CDP-1,2-ditetradec-7-enoylglycerol => CMP + 2 H+ + phosphatidylserine ditetradec-7-enoyl  (cytosol)
   Genes: AZF01_RS08595

94. Phosphatidylserine decarboxylase (n-C14:1) (rxn09199_c0), EC 4.1.1.65
   2 H+ + phosphatidylserine ditetradec-7-enoyl <=> CO2 + phosphatidylethanolamine ditetradec-7-enoyl  (cytosol)
   Genes: AZF01_RS08600

95. 1-octadecanoyl-sn-glycerol 3-phosphate O-acyltransferase (n-C18:0) (rxn08088_c0), EC 2.3.1.51
   2 H+ + Octadecanoyl-ACP + 1-octadecanoyl-sn-glycerol 3-phosphate => ACP + 1,2-dioctadecanoyl-sn-glycerol 3-phosphate  (cytosol)
   Genes: AZF01_RS01400 and AZF01_RS12650

96. CDP-diacylglycerol synthetase (n-C18:0) (rxn08311_c0), EC 2.7.7.41
   CTP + 1,2-dioctadecanoyl-sn-glycerol 3-phosphate <=> PPi + H+ + CDP-1,2-dioctadecanoylglycerol  (cytosol)
   Genes: AZF01_RS08015

97. Phosphatidylserine syntase (n-C18:0) (rxn09210_c0), EC 2.7.8.8
   L-Serine + CDP-1,2-dioctadecanoylglycerol => CMP + 2 H+ + phosphatidylserine dioctadecanoyl  (cytosol)
   Genes: AZF01_RS08595

98. Phosphatidylserine decarboxylase (n-C18:0) (rxn09202_c0), EC 4.1.1.65
   2 H+ + phosphatidylserine dioctadecanoyl <=> CO2 + phosphatidylethanolamine dioctadecanoyl  (cytosol)
   Genes: AZF01_RS08600

99. diacylglycerol kinase (n-C18:0) (rxn08299_c0), EC 2.7.1.107
   ATP + 1,2-Diacyl-sn-glycerol dioctadecanoyl <=> ADP + 1,2-dioctadecanoyl-sn-glycerol 3-phosphate  (cytosol)
   Genes: AZF01_RS11840

100. sn-Glycero-3-phosphocholine glycerophosphohydrolase (rxn00758_c0), EC 3.1.4.2, 3.1.4.46
   H2O + Glycerophosphocholine => H+ + Glycerol-3-phosphate + Choline  (cytosol)
   Genes: AZF01_RS01770 and AZF01_RS07975 and AZF01_RS16970

101. Lysophospholipase L2 (2-acylglycerophosphoglycerol, n-C14:1) (rxn08847_c0), EC 3.1.1.5
   H2O + 2-Acyl-sn-glycero-3-phosphoglycerol tetradec-7-enoyl => H+ + Glycerophosphoglycerol + tetradecenoate  (cytosol)
   Genes: AZF01_RS02940

102. Lysophospholipase L2 (2-acylglycerophosphoethanolamine, n-C14:1) (rxn08840_c0), EC 3.1.1.5
   H2O + 2-Acyl-sn-glycero-3-phosphoethanolamine tetradec-7-enoyl => H+ + Glycerophosphoethanolamine + tetradecenoate  (cytosol)
   Genes: AZF01_RS02940

103. Lysophospholipase L1 (2-acylglycerophosphoethanolamine, n-C18:0) (periplasm) (rxn08808_c0), EC 3.1.1.5
   H2O + H+ + L-2-Lysophosphatidylethanolamine => Glycerophosphoethanolamine + ocdca  (cytosol)
   Genes: AZF01_RS02940

104. Lysophospholipase L2 (2-acylglycerophosphotidate, n-C14:1) (rxn08819_c0), EC 3.1.1.5
   H2O + 2-tetradec-7-enoyl-sn-glycerol 3-phosphate => 2 H+ + Glycerol-3-phosphate + tetradecenoate  (cytosol)
   Genes: AZF01_RS02940